A KEGG organism pathway
Organism: Paremcibacter congregatus (Prokaryotes > Bacteria > Alphaproteobacteria > Paremcibacter)
The steps and any description are KEGG's general ones. This genome's genes are matched to them by orthology.

Reaction sequence 1 (genes listed for only part of it):
1) Chorismate <=> 4-Hydroxybenzoate. Reaction R01302. No gene is listed for this step.
2) 4-Hydroxybenzoate + all-trans-Polyprenyl diphosphate => 4-Hydroxy-3-polyprenylbenzoate. all-trans-Polyprenyl diphosphate + 4-Hydroxybenzoate <=> 4-Hydroxy-3-polyprenylbenzoate + Diphosphate (R05000, EC 2.5.1.39). Catalysed by 4-hydroxybenzoate polyprenyltransferase: FIV45_01460.
3) 4-Hydroxy-3-polyprenylbenzoate => 2-Polyprenylphenol. 2-Polyprenylphenol + CO2 <=> 4-Hydroxy-3-polyprenylbenzoate (R04985, EC 4.1.1.98). Catalysed by 4-hydroxy-3-polyprenylbenzoate decarboxylase: FIV45_01425; flavin prenyltransferase: FIV45_01825.
4) 2-Polyprenylphenol => 2-Polyprenyl-6-hydroxyphenol. 2-Polyprenylphenol + Prephenate + Acceptor <=> 2-Polyprenyl-6-hydroxyphenol + Phenylpyruvate + CO2 + Reduced acceptor (R13439, EC 1.97.1.15). Catalysed by 2-(all-trans-polyprenyl)phenol 6-hydroxylase (prephenate) UbiU: FIV45_16095; 2-(all-trans-polyprenyl)phenol 6-hydroxylase (prephenate) UbiV: FIV45_16100.
5) 2-Polyprenyl-6-hydroxyphenol => 2-Polyprenyl-6-methoxyphenol. 2-Polyprenyl-6-hydroxyphenol + S-Adenosyl-L-methionine <=> 2-Polyprenyl-6-methoxyphenol + S-Adenosyl-L-homocysteine (R08769, EC 2.1.1.222). Catalysed by 2-polyprenyl-6-hydroxyphenyl methylase / 3-demethylubiquinone-9 3-methyltransferase: ubiG (FIV45_17775).
6) 2-Polyprenyl-6-methoxyphenol => 2-Methoxy-6-all-trans-polyprenyl-1,4-benzoquinol. 2-Polyprenyl-6-methoxyphenol + Prephenate + Acceptor <=> 2-Methoxy-6-all-trans-polyprenyl-1,4-benzoquinol + Phenylpyruvate + CO2 + Reduced acceptor (R13440, EC 1.97.1.15). Catalysed by 2-(all-trans-polyprenyl)phenol 6-hydroxylase (prephenate) UbiU: FIV45_16095; 2-(all-trans-polyprenyl)phenol 6-hydroxylase (prephenate) UbiV: FIV45_16100.
7) 2-Methoxy-6-all-trans-polyprenyl-1,4-benzoquinol => 5-Methoxy-2-methyl-3-(all-trans-polyprenyl)benzene-1,4-diol. S-Adenosyl-L-methionine + 2-Methoxy-6-all-trans-polyprenyl-1,4-benzoquinol <=> S-Adenosyl-L-homocysteine + 5-Methoxy-2-methyl-3-(all-trans-polyprenyl)benzene-1,4-diol (R09737, EC 2.1.1.201). Catalysed by demethylmenaquinone methyltransferase / 2-methoxy-6-polyprenyl-1,4-benzoquinol methylase: ubiE (FIV45_18335).
8) 5-Methoxy-2-methyl-3-(all-trans-polyprenyl)benzene-1,4-diol => 3-Demethylubiquinol. 5-Methoxy-2-methyl-3-(all-trans-polyprenyl)benzene-1,4-diol + Prephenate + Acceptor <=> 3-Demethylubiquinol + Phenylpyruvate + CO2 + Reduced acceptor (R13441, EC 1.97.1.15). Catalysed by 2-(all-trans-polyprenyl)phenol 6-hydroxylase (prephenate) UbiU: FIV45_16095; 2-(all-trans-polyprenyl)phenol 6-hydroxylase (prephenate) UbiV: FIV45_16100.
9) 3-Demethylubiquinol => Ubiquinol. S-Adenosyl-L-methionine + 3-Demethylubiquinol <=> S-Adenosyl-L-homocysteine + Ubiquinol (R12657, EC 2.1.1.64). Catalysed by 2-polyprenyl-6-hydroxyphenyl methylase / 3-demethylubiquinone-9 3-methyltransferase: ubiG.

Reaction sequence 2 (genes listed for only part of it):
1) Chorismate <=> 4-Hydroxybenzoate. Reaction R01302. No gene is listed for this step.
2) 4-Hydroxybenzoate + all-trans-Polyprenyl diphosphate => 4-Hydroxy-3-polyprenylbenzoate. Reaction R05000 (FIV45_01460), as in step 2 of reaction sequence 1.
3) 4-Hydroxy-3-polyprenylbenzoate => 2-Polyprenylphenol. Reaction R04985 (FIV45_01425, FIV45_01825), as in step 3 of reaction sequence 1.
4) 2-Polyprenylphenol => 2-Polyprenyl-6-hydroxyphenol. Reaction R08768. No gene is listed for this step.
5) 2-Polyprenyl-6-hydroxyphenol => 2-Polyprenyl-6-methoxyphenol. Reaction R08769 (ubiG), as in step 5 of reaction sequence 1.
6) 2-Polyprenyl-6-methoxyphenol => 2-Methoxy-6-all-trans-polyprenyl-1,4-benzoquinol. 2-Polyprenyl-6-methoxyphenol + Oxygen <=> 2-Methoxy-6-all-trans-polyprenyl-1,4-benzoquinol + H2O (R12658, EC 1.14.13.-). Catalysed by 2-octaprenyl-6-methoxyphenol hydroxylase: FIV45_00350.
7) 2-Methoxy-6-all-trans-polyprenyl-1,4-benzoquinol => 5-Methoxy-2-methyl-3-(all-trans-polyprenyl)benzene-1,4-diol. Reaction R09737 (ubiE), as in step 7 of reaction sequence 1.
8) 5-Methoxy-2-methyl-3-(all-trans-polyprenyl)benzene-1,4-diol => 3-Demethylubiquinol. 5-Methoxy-2-methyl-3-(all-trans-polyprenyl)benzene-1,4-diol + Reduced acceptor + Oxygen <=> 3-Demethylubiquinol + Acceptor + H2O (R12067, EC 1.14.99.60). Catalysed by 3-demethoxyubiquinol 3-hydroxylase: FIV45_15290.
9) 3-Demethylubiquinol => Ubiquinol. Reaction R12657 (ubiG), as in step 9 of reaction sequence 1.

Further reactions:
- Demethylmenaquinol => Menaquinol. Demethylmenaquinol + S-Adenosyl-L-methionine <=> Menaquinol + S-Adenosyl-L-homocysteine (R09736, EC 2.1.1.163). Catalysed by demethylmenaquinone methyltransferase / 2-methoxy-6-polyprenyl-1,4-benzoquinol methylase: ubiE.
- Links 2-Polyprenyl-3-methyl-6-methoxy-1,4-benzoquinone and 2-Polyprenyl-3-methyl-5-hydroxy-6-methoxy-1,4-benzoquinone. 2-Polyprenyl-3-methyl-6-methoxy-1,4-benzoquinone + Reduced acceptor + Oxygen <=> 2-Polyprenyl-3-methyl-5-hydroxy-6-methoxy-1,4-benzoquinone + Acceptor + H2O (R08775, EC 1.14.13.-). Catalysed by 3-demethoxyubiquinol 3-hydroxylase: FIV45_15290.
- 3-(4-Hydroxyphenyl)pyruvate => Homogentisate. 3-(4-Hydroxyphenyl)pyruvate + Oxygen <=> Homogentisate + CO2 (R02521, EC 1.13.11.27). Catalysed by 4-hydroxyphenylpyruvate dioxygenase: hppD (FIV45_04390).
- 4-Hydroxybenzoyl-CoA => 4-Hydroxybenzoate. 4-Hydroxybenzoyl-CoA + H2O <=> 4-Hydroxybenzoate + CoA (R01301, EC 3.1.2.23). Catalysed by 4-hydroxybenzoyl-CoA thioesterase: FIV45_00675.
- 2-Polyprenyl-6-methoxyphenol + Oxygen <=> 2-Polyprenyl-6-methoxy-1,4-benzoquinone + H2O (R08773, EC 1.14.13.-). Catalysed by 2-octaprenyl-6-methoxyphenol hydroxylase: FIV45_00350.
- 2-Polyprenyl-6-methoxy-1,4-benzoquinone + S-Adenosyl-L-methionine <=> 2-Polyprenyl-3-methyl-6-methoxy-1,4-benzoquinone + S-Adenosyl-L-homocysteine (R08774). Catalysed by demethylmenaquinone methyltransferase / 2-methoxy-6-polyprenyl-1,4-benzoquinol methylase: ubiE.

Other genes on the map:
- FIV45_16090: hypothetical protein [K24843]

Name of this pathway: Ubiquinone and other terpenoid-quinone biosynthesis - Paremcibacter congregatus
KEGG pathway ecog00130
Class: Metabolism > Metabolism of cofactors and vitamins
